Pentose phosphate pathway in Flavobacteria bacterium BBFL7
Subsystem of Flavobacteria_sp._BBFL7_SEED_model (yw595/SEED), a genome-scale metabolic model of Flavobacteria bacterium BBFL7. It holds 10 reactions and 10 genes.
The model file names no subsystems; reactions are grouped by the subsystem or pathway that their identifiers have in BiGG, VMH, KEGG or MetaCyc, so a group may be only a fragment of its pathway.

1. 2-Deoxy-D-ribose-5-phosphate acetaldehyde-lyase, EC 4.1.2.4
   deoxyribose-5-phosphate <=> Acetaldehyde + Glyceraldehyde3-phosphate  (cytosol)
   Genes: peg.1501

2. Sedoheptulose-7-phosphate:D-glyceraldehyde-3-phosphate, EC 2.2.1.2
   Glyceraldehyde3-phosphate + Sedoheptulose7-phosphate <=> D-fructose-6-phosphate + D-Erythrose4-phosphate  (cytosol)
   Genes: peg.608

3. Sedoheptulose-7-phosphate:D-glyceraldehyde-3-phosphate, EC 2.2.1.1
   Glyceraldehyde3-phosphate + Sedoheptulose7-phosphate <=> ribose-5-phosphate + D-Xylulose5-phosphate  (cytosol)
   Genes: peg.1514 and peg.1515

4. D-Ribose-5-phosphate ketol-isomerase, EC 5.3.1.6
   ribose-5-phosphate <=> D-Ribulose5-phosphate  (cytosol)
   Genes: peg.2342

5. D-Ribulose-5-phosphate 3-epimerase, EC 5.1.3.1
   D-Ribulose5-phosphate <=> D-Xylulose5-phosphate  (cytosol)
   Genes: peg.1923

6. ATP:D-ribose 5-phosphotransferase, EC 2.7.1.15
   ATP + D-Ribose <=> ADP + ribose-5-phosphate  (cytosol)
   Genes: peg.2569

7. ATP:D-ribose-5-phosphate pyrophosphotransferase, EC 2.7.6.1
   ATP + ribose-5-phosphate <=> AMP + PRPP  (cytosol)
   Genes: peg.2669

8. 2-dehydro-3-deoxy-D-gluconate-6-phosphate, EC 4.1.2.-, 4.1.2.14
   2-Keto-3-deoxy-6-phosphogluconate <=> Pyruvate + Glyceraldehyde3-phosphate  (cytosol)
   Genes: peg.1480

9. Deoxyribokinase, EC 2.7.1.15
   ADP + deoxyribose-5-phosphate <=> ATP + Thyminose  (cytosol)
   Genes: peg.2569

10. ATP:2-dehydro-3-deoxy-D-gluconate 6-phosphotransferase, EC 2.7.1.178, 2.7.1.45
   ATP + 2-keto-3-deoxygluconate <=> ADP + 2-Keto-3-deoxy-6-phosphogluconate  (cytosol)
   Genes: peg.1481

Genes: peg.608, peg.1923, peg.2342, peg.1501, peg.1514, peg.1515, peg.2569, peg.1480, peg.2669, peg.1481